Organism: Thellungiella parvula
Source: TparvulaCyc enzyme list, placed on PMN pathways by enzyme name (computationally predicted pathway/genome database)

Steps:
1. trans-caffeate + coenzyme A + ATP => (E)-caffeoyl-CoA + AMP + diphosphate (EC 6.2.1.12)
   no enzyme is linked to this step in the database
2. (E)-caffeoyl-CoA + L-quinate <=> chlorogenate + coenzyme A (EC 2.3.1)
   enzyme: hydroxycinnamoyl CoA quinate transferase, encoded by TP6G19530, TP6G35090
3. D-glucarate + chlorogenate => 2-O-caffeoylglucarate + L-quinate (EC 2.3.1.98)
   enzyme: chlorogenic acid:glucaric acid O-caffeoyltransferase, encoded by TP6G38250

Genes (3): TP6G19530, TP6G35090, TP6G38250

This is the pathway caffeoylglucarate biosynthesis

Identifier: PWY-6673
Pathway class: Phenylpropanoid Derivative Biosynthesis
Linked pathways: trans-caffeate -> phenylpropanoid biosynthesis, initial reactions
Evidence in the reference record: computational

Summary (from the reference record of this pathway):
In Solanum lycopersicum cotyledons, the major intermediates of phenylpropanoid metabolism are chlorogenic acid and 2-O-caffeoylglucarate. In quantitative analysis these two compounds appear to be in a precursor-product relation. Protein extracts of tomato cotyledons were able to catalyze the formation of caffeoylglucaric acid when chlorogenic acid was supplied as the acyl donor [PMID 16665274]. Glucaric acid is the oxidation product of glucose and 2-O-caffeoylglucarate is the acylated product. The biosynthesis of the hydrocinnamic acid esters has for long been thought be similar to the caffeic acid ester, the chlorogenic acid. Alternate routes of enzymic synthesis are being pursued such as the possibility of chlorogenic acid acting as an acyl donor molecule for caffeoyltransferases [PMID 16667263]. Leaves of Solanum lycopersicum plants accumulate caffeate esters with quinate, glucarate and galactarate. These esters are formed by the action of three enzymes; caffeate CoA ligase, caffeoyl-CoA quinate caffeoyltransferase and chlorogenate-glucarate caffeoyltransferase as shown in the above pathway [PMID 20880851].
